Organism: Sorghum bicolor
Source: MapMan bin assignment (PLAZA 5.0)

Genes assigned to this bin (1):
- LOC8059800 (tRNA-specific 2-thiouridylase MnmA)

MapMan bin: RNA processing > organelle machinery > RNA modification > tRNA modification > MnmA pathway > tRNA thiouridylase
Identifier: 16.11.3.1.1.1
Parent bin: RNA processing > organelle machinery > RNA modification > tRNA modification > MnmA pathway
